A KEGG organism pathway
Organism: Terrihabitans soli (Prokaryotes > Bacteria > Alphaproteobacteria > Terrihabitans)
Projected from a reference pathway through KEGG orthologs, so not all of it need apply to this organism.

Reactions:
* 4,5-Dihydroxyphthalate => 3,4-Dihydroxybenzoate. 4,5-Dihydroxyphthalate <=> 3,4-Dihydroxybenzoate + CO2 (R01635, EC 4.1.1.55). Catalysed by 4,5-dihydroxyphthalate decarboxylase: IZ6_03430, IZ6_06900.
* 4-Hydroxyphthalate => 3-Hydroxybenzoate. 4-Hydroxyphthalate <=> 3-Hydroxybenzoate + CO2 (R05375, EC 4.1.1.55). Catalysed by 4,5-dihydroxyphthalate decarboxylase: IZ6_03430, IZ6_06900.

Name of this pathway: Polycyclic aromatic hydrocarbon degradation - Terrihabitans soli
KEGG pathway tso00624
Class: Metabolism > Xenobiotics biodegradation and metabolism
